Gut microbiome atlas model msp_0608: Phenylalanine metabolism
Organism: Muribaculaceae bacterium sp7 (metagenomic species pangenome msp_0608)
7 reactions.
The model file names no subsystems; reactions are grouped by the subsystem or pathway that their identifiers have in BiGG, VMH, KEGG or MetaCyc, so a group may be only a fragment of its pathway.

1. acetaldehyde:NAD+ oxidoreductase (CoA-acetylating), EC 1.2.1.10
   NAD + CoA + Acetaldehyde → NADH + Acetyl-CoA + H+  (cytosol)

2. L-Phenylalanine:2-oxoglutarate aminotransferase, EC 2.6.1.1, 2.6.1.1, 2.6.1.9, 2.6.1.5, 2.6.1.57, 2.6.1.58, 2.6.1.9
   2-Oxoglutarate + L-Phenylalanine ⇌ L-Glutamate + Phenylpyruvate  (cytosol)

3. S-Adenosyl-L-methionine:caffeoyl-CoA 3-O-methyltransferase, EC 2.1.1.104
   S-Adenosyl-L-methionine + Caffeoyl-CoA → S-Adenosyl-homocysteine + H+ + Feruloyl-CoA  (cytosol)

4. Phenylacetate:CoA ligase, EC 6.2.1.30
   ATP + CoA + PACT → PPi + AMP + Phenylacetyl-CoA  (cytosol)

5. 2,3-dihydroxypheylpropionate 1,2-dioxygenase, EC 1.13.11.16
   O2 + 2,3-Dihydroxyphenylpropanoate → H+ + 2-Hydroxy-6-oxonona-2,4-diene-1,9-dioate  (cytosol)

6. 2,3-dihydroxycinnamate 1,2-dioxygenase, EC 1.13.11.16
   O2 + 2,3-dihydroxicinnamic acid → H+ + 2-Hydroxy-6-ketononatrienedioate  (cytosol)

7. (3S)-3-hydroxyacyl-CoA hydro-lyase, EC 4.2.1.17
   H2O + 5-Carboxy-2-pentenoyl-CoA → (3S)-3-Hydroxyadipyl-CoA  (cytosol)